Chromatin organisation > organelle machinery > SWI-B chromatin-remodeling complexes > component SWIB
Beta vulgaris subsp. vulgaris, MapMan bin assignment (MapMan store resource 534)

Identifier: 12.7.1.1
Parent bin: Chromatin organisation > organelle machinery > SWI-B chromatin-remodeling complexes

Genes assigned to this bin (2):
- bv6_127680_ukgi
- bv4_087310_exit
